A KEGG organism pathway
Organism: Aeromicrobium sp. A1-2 (Prokaryotes > Bacteria > Actinomycetota > Aeromicrobium)
The steps and any description are KEGG's general ones. This genome's genes are matched to them by orthology.

Reactions
* Benzoyl phosphate => Benzoate. Benzoyl phosphate + H2O <=> Benzoate + Orthophosphate (R01421, EC 3.6.1.7). Catalysed by acylphosphatase: C6I20_04570.
* Crotonoyl-CoA => (S)-3-Hydroxybutanoyl-CoA. (S)-3-Hydroxybutanoyl-CoA <=> Crotonoyl-CoA + H2O (R03026, EC 4.2.1.17). Catalysed by enoyl-CoA hydratase: C6I20_10250, C6I20_16490.
* Thiobenzamide => Thiobenzamide S-oxide. Thiobenzamide + Oxygen + NADPH + H+ <=> Thiobenzamide S-oxide + NADP+ + H2O (R07836, EC 1.14.13.-). Catalysed by monooxygenase: C6I20_06720, C6I20_11005.
* Thiobenzamide S-oxide => Thiobenzamide S,S-dioxide. Thiobenzamide S-oxide + NADPH + H+ + Oxygen <=> Thiobenzamide S,S-dioxide + NADP+ + H2O (R07837, EC 1.14.13.-). Catalysed by monooxygenase: C6I20_06720, C6I20_11005.
* Benzamide => Benzoate. Benzamide + H2O <=> Benzoate + Ammonia (R05590, EC 3.5.1.4). Catalysed by amidase: C6I20_04770, C6I20_12160, C6I20_16750.

Name of this pathway: Aminobenzoate degradation - Aeromicrobium sp. A1-2
KEGG pathway aeb00627
Class: Metabolism > Xenobiotics biodegradation and metabolism
